Wnt signaling pathway - Polyodon spathula (Mississippi paddlefish)
KEGG pathway pspa04310
Organism: Polyodon spathula (Mississippi paddlefish) (Eukaryotes > Animals > Fishes > other Actinopterygii)
The steps and any description are KEGG's general ones. This genome's genes are matched to them by orthology.
Class: Environmental Information Processing > Signal transduction

Wnt proteins are secreted morphogens that are required for basic developmental processes, such as cell-fate specification, progenitor-cell proliferation and the control of asymmetric cell division, in many different species and organs. There are at least three different Wnt pathways: the canonical pathway, the planar cell polarity (PCP) pathway and the Wnt/Ca2+ pathway. In the canonical Wnt pathway, the major effect of Wnt ligand binding to its receptor is the stabilization of cytoplasmic beta-catenin through inhibition of the bea-catenin degradation complex. Beta-catenin is then free to enter the nucleus and activate Wnt-regulated genes through its interaction with TCF (T-cell factor) family transcription factors and concomitant recruitment of coactivators. Planar cell polarity (PCP) signaling leads to the activation of the small GTPases RHOA (RAS homologue gene-family member A) and RAC1, which activate the stress kinase JNK (Jun N-terminal kinase) and ROCK (RHO-associated coiled-coil-containing protein kinase 1) and leads to remodelling of the cytoskeleton and changes in cell adhesion and motility. WNT-Ca2+ signalling is mediated through G proteins and phospholipases and leads to transient increases in cytoplasmic free calcium that subsequently activate the kinase PKC (protein kinase C) and CAMKII (calcium calmodulin mediated kinase II) and the phosphatase calcineurin.

Interactions and regulation (reference wiring, genes placed by orthology)
  Key: -> activation, -| inhibition, => induced expression, =| repressed expression, --- binding, -+- dissociation, ..> indirect effect, -/- lost interaction, ... state change.
  rspo1 group (rspo1, rspo4, 121297824 [RSPO2], 121313268 [RSPO2], 121314916 [RSPO2], 121316269 [RSPO3], 121317394 [RSPO3]) is linked to lgr4 group (lgr4, 121330192 [LGR4], 121318029 [LGR5], 121320062 [LGR5], 121300296 [LGR6], 121300367 [LGR6]) (relation type not given)
  rspo1 group -| 121308563 [RNF43]; 121297236 [ZNRF3]/121299925 [ZNRF3]
  121297236 [ZNRF3]/121299925 [ZNRF3] -| fzd4 group (fzd4, 121302009 [FZD2], 121324847 [FZD2], 121316025 [FZD3], 121310915 [FZD5_8], 121314086 [FZD5_8], 121321415 [FZD5_8], 121322685 [FZD5_8], 121313255 [FZD6], 121314929 [FZD6], 121313174 [FZD1_7], 121315013 [FZD1_7], 121322165 [FZD1_7], 121323682 [FZD1_7], 121296834 [FZD9_10], 121299604 [FZD9_10], 121308541 [FZD9_10])
  fzd4 group ..> dvl1a group (dvl1a, 121305697 [DVL], 121306550 [DVL], 121322921 [DVL], 121326761 [DVL])
  dvl1a group -| gsk3ba/121327778 [GSK3B]
  dvl1a group --- csnk2b group (csnk2b, 121296470 [CSNK2A], 121297911 [CSNK2A], 121313713 [CSNK2A], 121315152 [CSNK2A], 121319188 [CSNK2A], 121325701 [CSNK2A], 121304367 [CSNK2B])
  gsk3ba/121327778 [GSK3B] --- 121313214 [FRAT2]/121314972 [FRAT2]
  gsk3ba/121327778 [GSK3B] -| 121313013 [CTNNB1]/121314633 [CTNNB1] (phosphorylation)
  121313214 [FRAT2]/121314972 [FRAT2] --- dvl1a group
  121313013 [CTNNB1]/121314633 [CTNNB1] -> lef1 group (lef1, 121297274 [TCF7], 121324311 [TCF7], 121302353 [TCF7L1], 121303125 [TCF7L1], 121321701 [TCF7L2], 121325528 [TCF7L2], 121296434 [LEF1])
  lef1 group => 121298159 [MYC]/121307859 [MYC]/121314608 [MYC]; 121303585 [JUN] group (121303585 [JUN], 121314498 [JUN], 121327132 [JUN], 121330935 [JUN]); ccndx group (ccndx, 121295125 [CCND1], 121329999 [CCND1], 121318077 [CCND2], 121320013 [CCND2], 121299920 [CCND3], 121299948 [CCND3], 121304753 [CCND3]); 121299612 [NR1C2]/121300279 [NR1C2]
  121308563 [RNF43] -| fzd4 group
  121328230 [PORCN] -> wnt3 group (wnt3, wnt3a, wnt4, wnt6b, wnt7aa, wnt9b, wnt9a, wnt10b, wnt1, 121299504 [WNT2], 121299512 [WNT2], 121318223 [WNT2], 121319887 [WNT2], 121314315 [WNT3], 121325744 [WNT4], 121328232 [WNT4], 121298157 [WNT5], 121318596 [WNT5], 121319539 [WNT5], 121329260 [WNT5], 121321402 [WNT6], 121318524 [WNT7], 121329389 [WNT7], 121297531 [WNT8], 121297599 [WNT8], 121297602 [WNT8], 121321844 [WNT8], 121325035 [WNT8], 121325887 [WNT8], 121314316 [WNT9], 121321481 [WNT10], 121322633 [WNT10], 121295388 [WNT11], 121318944 [WNT11], 121320387 [WNT11], 121318303 [WNT16], 121319809 [WNT16])
  wnt3 group -> fzd4 group; lrp6/121294405 [LRP5_6]/121329838 [LRP5_6]
  lrp6/121294405 [LRP5_6]/121329838 [LRP5_6] --- fzd4 group
  dand5/121327960 [CER1] -| wnt3 group
  notum1b group (notum1b, 121296021 [NOTUM], 121300693 [NOTUM], 121331290 [NOTUM]) -| wnt3 group
  serpinf1 -| lrp6/121294405 [LRP5_6]/121329838 [LRP5_6]
  sfrp2 group (sfrp2, 121302146 [SFRP1], 121303043 [SFRP1], 121302671 [SFRP2], 121323020 [SFRP2], 121322188 [FRZB], 121323708 [FRZB], 121312783 [SFRP4], 121314242 [SFRP4], 121321523 [SFRP5], 121325805 [SFRP5]) -| wnt3 group; fzd4 group
  121298534 [IDAX]/121302171 [IDAX]/121327954 [IDAX] -| dvl1a group
  121310175 [PKA]/121326749 [PKA]/121331016 [PKA] --- 121324431 [PSEN1]/121329794 [PSEN1]
  121310175 [PKA]/121326749 [PKA]/121331016 [PKA] -| gsk3ba/121327778 [GSK3B]
  121310175 [PKA]/121326749 [PKA]/121331016 [PKA] phosphorylates 121313013 [CTNNB1]/121314633 [CTNNB1]
  121324431 [PSEN1]/121329794 [PSEN1] -> 121313013 [CTNNB1]/121314633 [CTNNB1]
  121296946 [CSNK1A]/121324387 [CSNK1A] --- 121300589 [AXIN1] group (121300589 [AXIN1], 121330874 [AXIN1], 121295446 [AXIN2], 121296145 [AXIN2]); 121313013 [CTNNB1]/121314633 [CTNNB1]
  121300589 [AXIN1] group --- 121306147 [CSNK1E]; dvl1a group; gsk3ba/121327778 [GSK3B]; 121301150 [APC] group (121301150 [APC], 121301651 [APC], 121301941 [APC], 121315888 [APC]); 121313013 [CTNNB1]/121314633 [CTNNB1]
  121301150 [APC] group --- 121313013 [CTNNB1]/121314633 [CTNNB1]; dvl1a group
  121322177 [LZTS2]/121325563 [LZTS2] -| 121313013 [CTNNB1]/121314633 [CTNNB1]
  map3k7/121315455 [MAP3K7] phosphorylates nlk1/nlk2/121317053 [NLK]
  nlk1/nlk2/121317053 [NLK] -| lef1 group (phosphorylation)
  chd8 -| 121313013 [CTNNB1]/121314633 [CTNNB1]
  121297877 [RUVBL1]/121329056 [RUVBL1] --- lef1 group; 121313013 [CTNNB1]/121314633 [CTNNB1]
  121304289 [SMAD4]/121317857 [SMAD4] -> lef1 group
  121300700 [EP300] group (121300700 [EP300], 121301211 [EP300], 121306077 [EP300], 121331048 [EP300]) --- lef1 group
  wif1/121320093 [WIF1] -| wnt3 group
  dkk1b group (dkk1b, 121296417 [DKK1_2_4], 121302390 [DKK1_2_4], 121302999 [DKK1_2_4], 121321595 [DKK1_2_4], 121321813 [DKK1_2_4]) -| lrp6/121294405 [LRP5_6]/121329838 [LRP5_6]
  sost -| lrp6/121294405 [LRP5_6]/121329838 [LRP5_6]
  121311630 [BAMBI]/121314105 [BAMBI] -> lrp6/121294405 [LRP5_6]/121329838 [LRP5_6]; fzd4 group (binding/association)
  121311630 [BAMBI]/121314105 [BAMBI] -> dvl1a group
  apcdd1l group (apcdd1l, 121298146 [APCDD1], 121313524 [APCDD1], 121314463 [APCDD1]) -| wnt3 group; lrp6/121294405 [LRP5_6]/121329838 [LRP5_6]
  nkd1 group (nkd1, 121296665 [NKD], 121309210 [NKD], 121313972 [NKD]) -> dvl1a group
  nkd1 group -| dvl1a group
  dvl1a group ..> rac3a group (rac3a, 121301266 [RAC1], 121330795 [RAC1], 121306175 [RAC2], 121306183 [RAC2], 121296673 [RAC3])
  dvl1a group --- vangl2 group (vangl2, 121307187 [VANGL], 121320724 [VANGL], 121328096 [VANGL]); prickle3 group (prickle3, 121298172 [PRICKLE], 121318127 [PRICKLE], 121319975 [PRICKLE], 121329204 [PRICKLE])
  prickle3 group --- vangl2 group
  rac3a group -> mapk9 group (mapk9, 121301569 [JNK], 121316125 [JNK], 121321798 [JNK], 121324174 [JNK], 121325682 [JNK])
  121322086 [SENP2]/121322611 [SENP2] -| dvl1a group
  121305685 [TP53]/121306517 [TP53] ..> 121296555 [SIAH1]/121325280 [SIAH1]
  121296555 [SIAH1]/121325280 [SIAH1] --- cacybp; 121313013 [CTNNB1]/121314633 [CTNNB1]
  cacybp --- 121297582 [SKP1]/121324310 [SKP1]
  121297582 [SKP1]/121324310 [SKP1] --- 121320663 [TBL1] group (121320663 [TBL1], 121322880 [TBL1], 121326785 [TBL1], 121327809 [TBL1])
  121320663 [TBL1] group --- 121301150 [APC] group
  121320663 [TBL1] group ubiquitinates 121313013 [CTNNB1]/121314633 [CTNNB1]
  121301150 [APC] group --- 121297582 [SKP1]/121324310 [SKP1]
  121297128 [FBXW1_11] group (121297128 [FBXW1_11], 121321847 [FBXW1_11], 121324395 [FBXW1_11], 121326084 [FBXW1_11]) ubiquitinates 121313013 [CTNNB1]/121314633 [CTNNB1]
  121297128 [FBXW1_11] group --- 121297582 [SKP1]/121324310 [SKP1]
  121297582 [SKP1]/121324310 [SKP1] --- 121312791 [CUL1]/121314253 [CUL1]
  121312791 [CUL1]/121314253 [CUL1] --- rbx1
  121328892 [ICAT]/121329276 [ICAT] -| 121313013 [CTNNB1]/121314633 [CTNNB1]
  121302827 [MCC]/121315149 [MCC] -| 121302362 [CCAR2]/121303182 [CCAR2]
  121302362 [CCAR2]/121303182 [CCAR2] -| 121321631 [SIRT1]/121326144 [SIRT1]
  121321631 [SIRT1]/121326144 [SIRT1] -| 121313013 [CTNNB1]/121314633 [CTNNB1]
  sox17/121313437 [SOX17] -| lef1 group
  121297252 [CTBP] group (121297252 [CTBP], 121321769 [CTBP], 121324447 [CTBP], 121325404 [CTBP], 121325629 [CTBP], 121330963 [CTBP]) -| lef1 group
  121294393 [GRO] group (121294393 [GRO], 121298952 [GRO], 121299012 [GRO], 121299229 [GRO], 121300636 [GRO], 121300637 [GRO], 121301320 [GRO], 121301322 [GRO], 121318782 [GRO], 121318796 [GRO]) -| lef1 group
  121313419 [CTNND2]/121314365 [CTNND2] -| lef1 group
  121298068 [RHOA] group (121298068 [RHOA], 121300002 [RHOA], 121305409 [RHOA], 121328543 [RHOA], 121328614 [RHOA]) ..> mapk9 group
  121298068 [RHOA] group -+- 121316220 [DAAM] group (121316220 [DAAM], 121317346 [DAAM], 121323979 [DAAM], 121330250 [DAAM])
  121298068 [RHOA] group -> rock2a/121315517 [ROCK2]
  121316220 [DAAM] group --- dvl1a group
  121295388 [WNT11]/121318944 [WNT11]/121320387 [WNT11] -> fzd4 group
  fzd4 group --- gpc4/121295407 [GPC4]; ror1 group (ror1, 121326446 [ROR1], 121302206 [ROR2], 121315688 [ROR2]); ryk
  invs --- dvl1a group
  121298157 [WNT5] group (121298157 [WNT5], 121318596 [WNT5], 121319539 [WNT5], 121329260 [WNT5]) -> fzd4 group
  fzd4 group ..> plcb3 group (plcb3, plcb2, 121315927 [PLCB], 121315930 [PLCB], 121317052 [PLCB], 121317660 [PLCB], 121329668 [PLCB])
  plcb3 group is linked to 121295509 [CAMK2] group (121295509 [CAMK2], 121296837 [CAMK2], 121303013 [CAMK2], 121321778 [CAMK2], 121322582 [CAMK2], 121323838 [CAMK2], 121325571 [CAMK2]), 121296291 [PPP3C] group (121296291 [PPP3C], 121297616 [PPP3C], 121302376 [PPP3C], 121303088 [PPP3C], 121321999 [PPP3C], 121324996 [PPP3C], 121325811 [PPP3C], 121316113 [PPP3R], 121317240 [PPP3R], 121318631 [PPP3R]) and prkcg group (prkcg, 121295549 [PRKCA], 121296360 [PRKCA], 121300719 [PRKCB], 121331034 [PRKCB]) via Calcium cation
  121296291 [PPP3C] group dephosphorylates nfatc3a group (nfatc3a, 121313331 [NFATC1], 121314840 [NFATC1], 121298029 [NFATC2], 121319225 [NFATC2], 121296107 [NFATC3], 121305251 [NFATC4], 121307363 [NFATC4])

Genes
  121294393: groucho [K04497]
  121294405: low density lipoprotein receptor-related protein 5/6 [K03068]
  lgr4 (121294492): leucine-rich repeat-containing G-protein coupled receptor 4 [K04309]
  121294921: mothers against decapentaplegic homolog 3 [K23605]
  121295125: G1/S-specific cyclin-D1 [K04503]
  sfrp2 (121295142): secreted frizzled-related protein 2 [K02176]
  notum1b (121295216): inactive palmitoleoyl-protein carboxylesterase notum1b isoform X1 [K19882; EC 3.1.1.98]
  121295388: wingless-type MMTV integration site family, member 11 [K01384]
  121295407: glypican-4-like [K08110]
  121295446: axin-2-like [K04385]
  121295509: calcium/calmodulin-dependent protein kinase type II subunit delta isoform X1 [K04515; EC 2.7.11.17]
  121295549: protein kinase C alpha type isoform X1 [K02677; EC 2.7.11.13]
  rac3a (121295764): ras-related C3 botulinum toxin substrate 3a [K07861]
  121296021: palmitoleoyl-protein carboxylesterase notum1a-like [K19882; EC 3.1.1.98]
  121296107: nuclear factor of activated T-cells, cytoplasmic 3-like isoform X1 [K17333]
  121296145: axin-2-like [K04385]
  121296291: serine/threonine-protein phosphatase 2B catalytic subunit alpha isoform isoform X1 [K04348; EC 3.1.3.16]
  121296360: protein kinase C alpha type-like isoform X1 [K02677; EC 2.7.11.13]
  121296417: dickkopf 1/2/4 [K02165]
  121296434: lymphoid enhancer-binding factor 1-like isoform X1 [K04492]
  121296470: casein kinase II subunit alpha'-like isoform X1 [K03097; EC 2.7.11.1]
  121296555: E3 ubiquitin-protein ligase SIAH1 isoform X1 [K04506; EC 2.3.2.27]
  121296665: protein naked cuticle homolog 1-like [K03213]
  121296673: Ras-related C3 botulinum toxin substrate 3 [K07861]
  121296834: frizzled-10-B-like [K02842]
  121296837: calcium/calmodulin-dependent protein kinase type II subunit alpha isoform X1 [K04515; EC 2.7.11.17]
  121296946: casein kinase I-like isoform X1 [K08957; EC 2.7.11.1]
  mapk9 (121296957): mitogen-activated protein kinase 9 isoform X1 [K04440; EC 2.7.11.24]
  121297128: F-box/WD repeat-containing protein 11-like isoform X1 [K03362]
  121297236: E3 ubiquitin-protein ligase znrf3-like isoform X1 [K16273; EC 2.3.2.27]
  121297252: C-terminal-binding protein 2-like [K04496; EC 1.1.1.428]
  121297274: transcription factor 7-like 2 isoform X1 [K02620]
  121297515: protein chibby 1 [K23402]
  121297531: wingless-type MMTV integration site family, member 8 [K00714]
  121297582: S-phase kinase-associated protein 1 [K03094]
  121297599: wingless-type MMTV integration site family, member 8 [K00714]
  121297602: wingless-type MMTV integration site family, member 8 [K00714]
  121297616: serine/threonine-protein phosphatase 2B catalytic subunit alpha isoform-like [K04348; EC 3.1.3.16]
  wnt7aa (121297670): wingless-type MMTV integration site family, member 7Aa [K00572]
  121297824: R-spondin 2 [K23097]
  121297877: ruvB-like 1 isoform X1 [K04499; EC 5.6.2.4]
  121297911: casein kinase II subunit alpha isoform X1 [K03097; EC 2.7.11.1]
  121298029: nuclear factor of activated T-cells, cytoplasmic 2-like isoform X1 [K17332]
  121298068: Ras homolog gene family, member A [K04513]
  121298146: protein APCDD1 [K25812]
  121298157: wingless-type MMTV integration site family, member 5 [K00444]
  121298159: transcriptional regulator Myc-B-like [K04377]
  121298172: prickle [K04511]
  121298534: CXXC-type zinc finger protein 4-like [K03344]
  csnk2b (121298729): casein kinase II subunit beta [K03115]
  121298952: groucho [K04497]
  121299012: groucho [K04497]
  121299229: groucho [K04497]
  121299241: mothers against decapentaplegic homolog 3 [K23605]
  121299504: wingless-type MMTV integration site family, member 2 [K00182]
  121299512: wingless-type MMTV integration site family, member 2 [K00182]
  121299604: frizzled-10-B-like [K02842]
  121299612: peroxisome proliferator-activated receptor delta-like isoform X1 [K04504]
  121299920: G1/S-specific cyclin-D3 [K10152]
  121299925: E3 ubiquitin-protein ligase znrf3-like [K16273; EC 2.3.2.27]
  121299948: G1/S-specific cyclin-D3 [K10152]
  121300002: Ras homolog gene family, member A [K04513]
  121300279: peroxisome proliferator-activated receptor delta-like isoform X1 [K04504]
  121300296: leucine-rich repeat-containing G-protein coupled receptor 6-like isoform X1 [K08399]
  121300367: leucine-rich repeat-containing G-protein coupled receptor 6-like isoform X1 [K08399]
  121300589: axin-1-like [K02157]
  121300636: groucho [K04497]
  121300637: groucho [K04497]
  121300693: carboxylesterase notum2-like [K19882; EC 3.1.1.98]
  121300700: CREB-binding protein-like isoform X1 [K04498; EC 2.3.1.48]
  121300719: protein kinase C beta type isoform X1 [K19662; EC 2.7.11.13]
  121301150: adenomatous polyposis coli protein 2-like [K02085]
  121301211: CREB-binding protein-like [K04498; EC 2.3.1.48]
  121301266: Ras-related C3 botulinum toxin substrate 1 [K04392]
  121301320: groucho [K04497]
  121301322: groucho [K04497]
  121301569: mitogen-activated protein kinase 10 isoform X1 [K04440; EC 2.7.11.24]
  121301651: adenomatous polyposis coli protein 2-like [K02085]
  wnt9b (121301699): protein Wnt-9b [K01064]
  wnt3 (121301737): proto-oncogene Wnt-3 [K00312]
  121301941: adenomatous polyposis coli protein-like isoform X1 [K02085]
  121302009: frizzled-2-like [K02235]
  121302146: secreted frizzled-related protein 1 [K02166]
  121302171: CXXC-type zinc finger protein 4-like [K03344]
  121302206: tyrosine-protein kinase transmembrane receptor ROR2-like isoform X1 [K05123; EC 2.7.10.1]
  121302353: transcription factor 7-like 1-B [K04490]
  121302362: cell cycle and apoptosis regulator protein 2-like [K25816]
  121302376: serine/threonine-protein phosphatase 2B catalytic subunit gamma isoform-like isoform X1 [K04348; EC 3.1.3.16]
  121302390: dickkopf 1/2/4 [K02165]
  vangl2 (121302428): vang-like protein 2 [K04510]
  prkcg (121302494): protein kinase C alpha type [K19663; EC 2.7.11.13]
  121302671: secreted frizzled-related protein 2 [K02176]
  121302827: colorectal mutant cancer protein [K26734]
  fzd4 (121302901): frizzled-4 [K02354]
  121302999: dickkopf 1/2/4 [K02165]
  121303013: calcium/calmodulin-dependent protein kinase type II subunit beta-like [K04515; EC 2.7.11.17]
  121303043: secreted frizzled-related protein 1 [K02166]
  121303088: serine/threonine-protein phosphatase 2B catalytic subunit gamma isoform-like isoform X1 [K04348; EC 3.1.3.16]
  121303125: transcription factor 7-like 1-A [K04490]
  121303182: cell cycle and apoptosis regulator protein 2-like isoform X1 [K25816]
  rspo1 (121303284): R-spondin-1 [K19471]
  121303585: transcription factor AP-1-like [K04448]
  121304289: mothers against decapentaplegic homolog 4 [K04501]
  121304367: casein kinase II subunit beta [K03115]
  121304753: G1/S-specific cyclin-D3 [K10152]
  121305251: nuclear factor of activated T-cells, cytoplasmic 4-like [K17334]
  121305409: Ras homolog gene family, member A [K04513]
  121305685: cellular tumor antigen p53-like [K04451]
  121305697: segment polarity protein dishevelled [K02353]
  ccndx (121305898): cyclin Dx [K04503]
  121306077: LOW QUALITY PROTEIN: histone acetyltransferase p300-like [K04498; EC 2.3.1.48]
  121306147: casein kinase I [K08960; EC 2.7.11.1]
  121306175: Ras-related C3 botulinum toxin substrate 2 [K07860]
  121306183: Ras-related C3 botulinum toxin substrate 2 [K07860]
  rbx1 (121306188): E3 ubiquitin-protein ligase RBX1 [K03868; EC 2.3.2.32]
  121306517: cellular tumor antigen p53-like [K04451]
  121306550: segment polarity protein dishevelled [K02353]
  nlk1 (121306751): nemo-like kinase, type 1 [K04468; EC 2.7.11.24]
  wnt1 (121307173): protein Wnt-1 [K03209]
  121307187: vang-like [K04510]
  121307363: nuclear factor of activated T-cells, cytoplasmic 4-like isoform X1 [K17334]
  chd8 (121307428): chromodomain-helicase-DNA-binding protein 8 [K04494; EC 5.6.2.-]
  121307859: transcriptional regulator Myc-B-like [K04377]
  121308541: frizzled-9 [K02842]
  121308563: E3 ubiquitin-protein ligase RNF43 isoform X1 [K15694; EC 2.3.2.27]
  serpinf1 (121308726): pigment epithelium-derived factor [K19614]
  nlk2 (121308734): serine/threonine-protein kinase NLK isoform X1 [K04468; EC 2.7.11.24]
  wnt10b (121309033): protein Wnt-10b [K01357]
  121309210: protein naked cuticle homolog 2-like [K03213]
  plcb3 (121310099): LOW QUALITY PROTEIN: 1-phosphatidylinositol 4,5-bisphosphate phosphodiesterase beta-3 [K05858; EC 3.1.4.11]
  121310175: cAMP-dependent protein kinase catalytic subunit alpha isoform X1 [K04345; EC 2.7.11.11]
  dand5 (121310189): DAN domain family member 5 [K01645]
  121310915: frizzled-8-like [K02375]
  121311630: BMP and activin membrane-bound inhibitor [K10162]
  121312783: secreted frizzled-related protein 4 [K02185]
  121312791: cullin-1 isoform X1 [K03347]
  wnt9a (121312839): protein Wnt-9a [K01064]
  wnt3a (121312840): protein Wnt-3a [K00312]
  121313013: catenin beta 1 [K02105]
  121313174: frizzled-1-like [K02432]
  121313214: frequently rearranged in advanced T-cell lymphomas 2 [K03096]
  121313255: frizzled-6-like isoform X1 [K02376]
  121313268: R-spondin 2 [K23097]
  121313331: nuclear factor of activated T-cells, cytoplasmic 1-like isoform X1 [K04446]
  121313419: catenin delta-2 [K23491]
  121313437: transcription factor Sox-17-alpha-A-like [K04495]
  121313524: protein APCDD1 [K25812]
  121313668: CCN family member 4 [K22471]
  121313713: casein kinase II subunit alpha-like [K03097; EC 2.7.11.1]
  121313972: protein naked cuticle homolog 2-like [K03213]
  121314086: frizzled-8-like [K02375]
  121314105: BMP and activin membrane-bound inhibitor [K10162]
  121314242: secreted frizzled-related protein 4 [K02185]
  121314253: cullin-1 isoform X1 [K03347]
  121314315: wingless-type MMTV integration site family, member 3 [K00312]
  121314316: wingless-type MMTV integration site family, member 9 [K01064]
  121314365: catenin delta-2 [K23491]
  sox17 (121314380): transcription factor SOX-17 [K04495]
  121314463: protein APCDD1 [K25812]
  121314498: transcription factor AP-1-like [K04448]
  121314608: transcriptional regulator Myc-like [K04377]
  121314633: catenin beta 1 [K02105]
  invs (121314683): inversin isoform X1 [K19626]
  121314840: nuclear factor of activated T-cells, cytoplasmic 1-like isoform X1 [K04446]
  121314916: R-spondin 2 [K23097]
  121314929: frizzled-6-like [K02376]
  121314972: frequently rearranged in advanced T-cell lymphomas 2 [K03096]
  121315013: frizzled-1-like [K02432]
  121315148: CCN family member 4 [K22471]
  121315149: colorectal mutant cancer protein [K26734]
  121315152: casein kinase II subunit alpha-like [K03097; EC 2.7.11.1]
  121315455: mitogen-activated protein kinase kinase kinase 7-like isoform X1 [K04427; EC 2.7.11.25]
  121315517: rho-associated protein kinase 2-like isoform X1 [K17388; EC 2.7.11.39]
  121315688: tyrosine-protein kinase transmembrane receptor ROR2-like isoform X1 [K05123; EC 2.7.10.1]
  121315888: adenomatous polyposis coli protein-like isoform X1 [K02085]
  121315927: 1-phosphatidylinositol 4,5-bisphosphate phosphodiesterase beta-4-like [K05858; EC 3.1.4.11]
  121315930: 1-phosphatidylinositol 4,5-bisphosphate phosphodiesterase beta-1-like isoform X1 [K05858; EC 3.1.4.11]
  121316025: frizzled-3 isoform X1 [K02329]
  121316113: calcineurin subunit B type 1 [K06268]
  121316125: mitogen-activated protein kinase 10-like isoform X1 [K04440; EC 2.7.11.24]
  121316220: dishevelled associated activator of morphogenesis [K04512]
  121316269: R-spondin 3 [K23098]
  121317052: 1-phosphatidylinositol 4,5-bisphosphate phosphodiesterase beta-4-like isoform X1 [K05858; EC 3.1.4.11]
  121317053: serine/threonine-protein kinase NLK-like [K04468; EC 2.7.11.24]
  121317240: calcineurin subunit B type 1-like [K06268]
  121317346: dishevelled associated activator of morphogenesis [K04512]
  121317394: R-spondin 3 [K23098]
  rock2a (121317519): rho-associated protein kinase 2 isoform X1 [K17388; EC 2.7.11.39]
  map3k7 (121317588): mitogen-activated protein kinase kinase kinase 7 isoform X1 [K04427; EC 2.7.11.25]
  121317660: 1-phosphatidylinositol 4,5-bisphosphate phosphodiesterase beta-1-like [K05858; EC 3.1.4.11]
  121317857: mothers against decapentaplegic homolog 4 [K04501]
  wif1 (121317988): wnt inhibitory factor 1 [K01691]
  121318029: leucine-rich repeat-containing G-protein coupled receptor 5-like isoform X1 [K04308]
  121318077: G1/S-specific cyclin-D2 [K10151]
  121318127: prickle [K04511]
  121318223: wingless-type MMTV integration site family, member 2 [K00182]
  121318303: wingless-type MMTV integration site family, member 16 [K01558]
  121318524: wingless-type MMTV integration site family, member 7 [K00572]
  lrp6 (121318533): low-density lipoprotein receptor-related protein 6 isoform X1 [K03068]
  121318596: wingless-type MMTV integration site family, member 5 [K00444]
  121318631: plastin-3-like [K06268]
  121318782: groucho [K04497]
  121318796: groucho [K04497]
  gpc4 (121318881): glypican-4 [K08110]
  121318944: wingless-type MMTV integration site family, member 11 [K01384]
  121319188: casein kinase II subunit alpha-like isoform X1 [K03097; EC 2.7.11.1]
  121319225: nuclear factor of activated T-cells, cytoplasmic 2-like isoform X1 [K17332]
  apcdd1l (121319447): protein APCDD1-like [K25812]
  rspo4 (121319480): R-spondin-4 [K23097]
  121319539: wingless-type MMTV integration site family, member 5 [K00444]
  121319809: wingless-type MMTV integration site family, member 16 [K01558]
  121319887: wingless-type MMTV integration site family, member 2 [K00182]
  121319975: prickle [K04511]
  121320013: G1/S-specific cyclin-D2 [K10151]
  121320062: leucine-rich repeat-containing G-protein coupled receptor 5-like [K04308]
  121320093: WNT inhibitory factor 1 [K01691]
  121320387: wingless-type MMTV integration site family, member 11 [K01384]
  121320663: F-box-like\/WD repeat-containing protein TBL1X isoform X1 [K04508]
  121320724: vang-like [K04510]
  gsk3ba (121320753): glycogen synthase kinase-3 beta isoform X1 [K03083; EC 2.7.11.26]
  121321402: wingless-type MMTV integration site family, member 6 [K00445]
  121321415: frizzled-5-like [K02375]
  121321481: wingless-type MMTV integration site family, member 10 [K01357]
  121321523: secreted frizzled-related protein 5 [K02222]
  121321595: dickkopf 1/2/4 [K02165]
  121321631: NAD-dependent protein deacetylase sirtuin-1-like [K11411; EC 2.3.1.286]
  121321701: transcription factor 7-like 2 isoform X1 [K04491]
  lef1 (121321759): lymphoid enhancer-binding factor 1 isoform X1 [K04492]
  121321769: uncharacterized protein LOC121321769 isoform X1 [K04496; EC 1.1.1.428]
  121321778: calcium/calmodulin-dependent protein kinase type II subunit gamma-like isoform X1 [K04515; EC 2.7.11.17]
  121321798: mitogen-activated protein kinase 8-like isoform X1 [K04440; EC 2.7.11.24]
  121321813: dickkopf 1/2/4 [K02165]
  121321844: wingless-type MMTV integration site family, member 8 [K00714]
  121321847: beta-TrCP isoform X1 [K03362]
  121321999: serine/threonine-protein phosphatase 2B catalytic subunit alpha isoform-like isoform X1 [K04348; EC 3.1.3.16]
  121322086: sentrin-specific protease 2-like isoform X1 [K03345; EC 3.4.22.68]
  121322165: frizzled-7-A-like [K02432]
  121322177: leucine zipper putative tumor suppressor 2 [K26471]
  121322188: secreted frizzled-related protein 3 [K25481]
  121322582: calcium/calmodulin-dependent protein kinase type II delta 1 chain isoform X1 [K04515; EC 2.7.11.17]
  121322611: sentrin-specific protease 2-like [K03345; EC 3.4.22.68]
  121322633: wingless-type MMTV integration site family, member 10 [K01357]
  121322685: frizzled-5-like [K02375]
  wnt6b (121322785): protein Wnt-6 [K00445]
  121322880: F-box-like\/WD repeat-containing protein TBL1XR1 isoform X1 [K04508]
  121322921: segment polarity protein dishevelled [K02353]
  121323020: secreted frizzled-related protein 2 [K02176]
  ryk (121323185): tyrosine-protein kinase RYK isoform X1 [K05128; EC 2.7.10.1]
  121323682: frizzled-7-A [K02432]
  121323708: secreted frizzled-related protein 3 [K25481]
  121323838: calcium/calmodulin-dependent protein kinase type II subunit alpha-like [K04515; EC 2.7.11.17]
  sost (121323922): sclerostin [K16834]
  plcb2 (121323975): 1-phosphatidylinositol 4,5-bisphosphate phosphodiesterase beta-2 [K05858; EC 3.1.4.11]
  121323979: dishevelled associated activator of morphogenesis [K04512]
  121324040: protein Daple [K25811]
  121324174: mitogen-activated protein kinase 9-like isoform X1 [K04440; EC 2.7.11.24]
  121324310: S-phase kinase-associated protein 1-like [K03094]
  121324311: lymphoid enhancer-binding factor 1-like isoform X1 [K02620]
  121324387: casein kinase I isoform X1 [K08957; EC 2.7.11.1]
  121324395: F-box/WD repeat-containing protein 11 isoform X1 [K03362]
  121324431: presenilin 1 [K04505; EC 3.4.23.-]
  121324447: C-terminal-binding protein 2-like [K04496; EC 1.1.1.428]
  121324847: frizzled-2 [K02235]
  121324996: serine/threonine-protein phosphatase 2B catalytic subunit alpha isoform-like isoform X1 [K04348; EC 3.1.3.16]
  121325035: wingless-type MMTV integration site family, member 8 [K00714]
  dkk1b (121325257): dickkopf-related protein 1b [K02165]
  121325280: E3 ubiquitin-protein ligase SIAH1 isoform X1 [K04506; EC 2.3.2.27]
  121325404: uncharacterized protein LOC121325404 isoform X1 [K04496; EC 1.1.1.428]
  121325528: transcription factor 7-like 2 isoform X1 [K04491]
  121325563: leucine zipper putative tumor suppressor 2 [K26471]
  121325571: calcium/calmodulin-dependent protein kinase type II subunit gamma isoform X1 [K04515; EC 2.7.11.17]
  121325629: C-terminal-binding protein 1 isoform X1 [K04496; EC 1.1.1.428]
  nfatc3a (121325632): nuclear factor of activated T-cells, cytoplasmic 3 isoform X1 [K17333]
  121325682: mitogen-activated protein kinase 8 isoform X1 [K04440; EC 2.7.11.24]
  121325701: casein kinase II subunit alpha' isoform X1 [K03097; EC 2.7.11.1]
  121325744: wingless-type MMTV integration site family, member 4 [K00408]
  121325805: secreted frizzled-related protein 5 [K02222]
  121325811: serine/threonine-protein phosphatase 2B catalytic subunit beta isoform-like isoform X1 [K04348; EC 3.1.3.16]
  nkd1 (121325840): protein naked cuticle homolog 1 isoform X1 [K03213]
  121325887: wingless-type MMTV integration site family, member 8 [K00714]
  121326084: beta-TrCP-like isoform X1 [K03362]
  121326144: NAD-dependent protein deacetylase sirtuin-1-like [K11411; EC 2.3.1.286]
  cacybp (121326360): calcyclin binding protein [K04507]
  121326446: inactive tyrosine-protein kinase transmembrane receptor ROR1-like [K05122; EC 2.7.10.1]
  121326749: cAMP-dependent protein kinase catalytic subunit beta isoform X1 [K04345; EC 2.7.11.11]
  121326761: segment polarity protein dishevelled [K02353]
  121326785: F-box-like\/WD repeat-containing protein TBL1XR1 isoform X1 [K04508]
  121327132: transcription factor AP-1-like [K04448]
  121327778: glycogen synthase kinase-3 beta-like isoform X1 [K03083; EC 2.7.11.26]
  121327809: F-box-like\/WD repeat-containing protein TBL1X isoform X1 [K04508]
  121327954: CXXC-type zinc finger protein 4 [K03344]
  121327960: cerberus 1 [K01645]
  121328096: vang-like [K04510]
  121328230: protein-serine O-palmitoleoyltransferase porcupine-like isoform X1 [K00181; EC 2.3.1.250]
  121328232: wingless-type MMTV integration site family, member 4 [K00408]
  121328543: Ras homolog gene family, member A [K04513]
  121328614: Ras homolog gene family, member A [K04513]
  121328892: beta-catenin-interacting protein 1 (inhibitor of beta-catenin and Tcf-4) [K04493]
  prickle3 (121328967): prickle planar cell polarity protein 3 [K04511]
  121329056: ruvB-like 1 isoform X1 [K04499; EC 5.6.2.4]
  dvl1a (121329152): segment polarity protein dishevelled homolog DVL-1 [K02353]
  121329204: prickle [K04511]
  121329260: wingless-type MMTV integration site family, member 5 [K00444]
  121329276: beta-catenin-interacting protein 1 (inhibitor of beta-catenin and Tcf-4) [K04493]
  121329389: wingless-type MMTV integration site family, member 7 [K00572]
  wnt4 (121329401): protein Wnt-4a [K00408]
  121329668: 1-phosphatidylinositol 4,5-bisphosphate phosphodiesterase beta-2-like [K05858; EC 3.1.4.11]
  121329794: presenilin 1 [K04505; EC 3.4.23.-]
  121329838: low density lipoprotein receptor-related protein 5/6 [K03068]
  121329850: protein Daple [K25811]
  121329999: G1/S-specific cyclin-D1 [K04503]
  121330192: leucine-rich repeat-containing G-protein coupled receptor 4-like [K04309]
  121330250: dishevelled associated activator of morphogenesis [K04512]
  ror1 (121330482): inactive tyrosine-protein kinase transmembrane receptor ROR1 isoform X1 [K05122; EC 2.7.10.1]
  121330795: Ras-related C3 botulinum toxin substrate 1 [K04392]
  121330874: axin-1-like isoform X1 [K02157]
  121330935: transcription factor AP-1-like [K04448]
  121330963: C-terminal-binding protein 1-like isoform X1 [K04496; EC 1.1.1.428]
  121331016: cAMP-dependent protein kinase catalytic subunit beta-like isoform X1 [K04345; EC 2.7.11.11]
  121331034: protein kinase C beta type-like isoform X1 [K19662; EC 2.7.11.13]
  121331048: CREB-binding protein-like isoform X1 [K04498; EC 2.3.1.48]
  121331290: carboxylesterase notum2-like [K19882; EC 3.1.1.98]

Compounds on the reference map, across all species
Calcium cation

Related pathways
  MAPK signaling pathway; Cell cycle; p53 signaling pathway; Ubiquitin mediated proteolysis; TGF-beta signaling pathway; Focal adhesion; Adherens junction
